Organism: Olea europaea
Source: MapMan bin assignment (PLAZA 5.0)

Genes assigned to this bin (2):
- Oeu016630.2
- Oeu050380.1

MapMan bin: Lipid metabolism > phytosterol biosynthesis > plant sterol pathway > delta7-sterol C-5 desaturase
Identifier: 5.5.1.5
Parent bin: Lipid metabolism > phytosterol biosynthesis > plant sterol pathway
